Pathway: Steroid biosynthesis - Calothrix sp. NIES-2098
KEGG pathway caln00100
Organism: Calothrix sp. NIES-2098 (Prokaryotes > Bacteria > Cyanobacteriota > Calothrix)
Derived from the reference map by orthology, which does not show that the pathway is active here.
Class: Metabolism > Lipid metabolism

[Reactions]
* trans,trans-Farnesyl diphosphate => Presqualene diphosphate. 2 trans,trans-Farnesyl diphosphate <=> Diphosphate + Presqualene diphosphate (R00702, EC 2.5.1.21). Catalysed by farnesyl-diphosphate farnesyltransferase: NIES2098_38370.
* Presqualene diphosphate => Squalene. Presqualene diphosphate + NADPH + H+ <=> Diphosphate + Squalene + NADP+ (R02872, EC 2.5.1.21). Catalysed by farnesyl-diphosphate farnesyltransferase: NIES2098_38370.
